Selenocysteinyl-tRNA(Sec) biosynthesis in Alteriqipengyuania lutimaris

Class: Aminoacyl-tRNA biosynthesis. Proteins placed by automatic annotation (unreviewed entries).

Sub-pathway: L-seryl-tRNA(Sec) from L-serine and tRNA(Sec)
Step 1 of 1: serine--tRNA ligase (EC 6.1.1.11). Genes: serS (DL238_07350, A0A395LL69)
  tRNA(Sec) + L-serine + ATP = L-seryl-tRNA(Sec) + AMP + diphosphate + H(+) [RHEA:42580]
  tRNA(Ser) + L-serine + ATP = L-seryl-tRNA(Ser) + AMP + diphosphate + H(+) [RHEA:12292]
